TFAP2 (AP-2) family regulates transcription of growth factors and their receptors

Organism: Xenopus tropicalis
Source: Reactome R-XTR-8866910; GO: regulation of transcription by RNA polymerase II (GO:0006357)

Inferred computationally, by protein orthology, from the curated human pathway; names of forms and residue numbers follow that pathway's proteins.

References, PMID: 9850080, 10497269, 8895516, 26832794, 9162057, 9182571, 15870067, 7891714, 10648798, 9687504, 14744778, 22735262

Part of: Transcriptional regulation by the AP-2 (TFAP2) family of transcription factors

Steps:

(1) ATAD2 binds ESR1
Equation: ESR1 + ATAD2 -> ATAD2:ESR1
Takes place in: nucleoplasm
Where:
  ATAD2:ESR1 = complex of ESR1, ATAD2
References, PMID: 17998543, 23684889, 20581866, 19318566, 26308378, 19843847

Genes (2): atad2, esr1